MapMan bin: Protein biosynthesis > organelle machinery > mitochondrial ribosome > large ribosomal subunit proteome > component mtRPL9
Species: Carica papaya
Database: MapMan bin assignment (PLAZA 5.0)
Identifier: 17.7.1.1.9
Parent bin: Protein biosynthesis > organelle machinery > mitochondrial ribosome > large ribosomal subunit proteome

Genes assigned to this bin (1):
- Cpa.g.sc69.87
